Organism: Oceanisphaera profunda. Proteins placed by automatic annotation (unreviewed entries).

Sub-pathway: sn-glycerol 3-phosphate from glycerol
Step 1 of 1: glycerol kinase (EC 2.7.1.30). Genes: glpK (CBP31_14910, A0A1Y0D9N5)
  glycerol + ATP = sn-glycerol 3-phosphate + ADP + H(+) [RHEA:21644]

Pathway: glycerol degradation via glycerol kinase pathway (polyol metabolism) in Oceanisphaera profunda.
